Lipoprotein biosynthesis (signal peptide cleavage) in Colwellia psychrerythraea 34H

Class: Protein modification. Proteins placed by automatic annotation (unreviewed entries).

Other members. Genes: lspA (CPS_1183, Q486T9)
